MapMan bin: Solute transport > carrier-mediated transport > anion channel / anion:proton antiporter (CLC)
Species: Actinidia chinensis
Database: MapMan bin assignment (PLAZA 5.0)
Identifier: 24.2.15
Parent bin: Solute transport > carrier-mediated transport

Genes assigned to this bin (7):
Actinidia00154 Actinidia05915 Actinidia07329 Actinidia08504 Actinidia26116 Actinidia30344 Actinidia36979
